Organism: Salvia bowleyana
Source: MapMan bin assignment (PLAZA 5.0)

Sn-glycerol-3-phosphate acyltransferase (4):
SalBow5G1391, SalBow5G3122, SalBow5G3156, SalBow5G4332

Sn-glycerol-3-phosphate acyltransferase (2):
SalBow6G0496 SalBow6G5842

MapMan bin: Cell wall organisation > cutin and suberin > cuticular lipid formation > monoacylglyceryl ester monomer biosynthesis
Identifier: 21.9.1.5
Parent bin: Cell wall organisation > cutin and suberin > cuticular lipid formation
Child terms with annotated genes: Cell wall organisation > cutin and suberin > cuticular lipid formation > monoacylglyceryl ester monomer biosynthesis > cutin sn-glycerol-3-phosphate acyltransferase (4); Cell wall organisation > cutin and suberin > cuticular lipid formation > monoacylglyceryl ester monomer biosynthesis > suberin sn-glycerol-3-phosphate acyltransferase (2)
